Organism: Micavibrio aeruginosavorus ARL-13, genome GCF_000226315.1 (Bdellovibrionota); 4 of 4 orthologous groups of one pathway present.

- SerA, Phosphoglycerate dehydrogenase (COG0111; EC 1.1.1.95): MICA_RS00450 (WP_014101670.1, 526 aa), MICA_RS01115 (WP_014101809.1, 310 aa)
  (2R)-3-phosphoglycerate + NAD(+) = 3-phosphooxypyruvate + NADH + H(+)
- SerC, Phosphoserine aminotransferase (COG1932; EC 2.6.1.52): MICA_RS00445 (WP_014101669.1, 385 aa)
  (1) O-phospho-L-serine + 2-oxoglutarate = 3-phosphooxypyruvate + L-glutamate. (2) 4-(phosphooxy)-L-threonine + 2-oxoglutarate = (R)-3-hydroxy-2-oxo-4-phosphooxybutanoate + L-glutamate
- SerB, Phosphoserine phosphatase (COG0560; EC 3.1.3.3): MICA_RS00435 (WP_014101667.1, 294 aa)
  (1) O-phospho-L-serine + H2O = L-serine + phosphate. (2) O-phospho-D-serine + H2O = D-serine + phosphate
- GlyA, Glycine/serine hydroxymethyltransferase (COG0112; EC 2.1.2.1): MICA_RS04630 (WP_041794338.1, 420 aa)
  (6R)-5,10-methylene-5,6,7,8-tetrahydrofolate + glycine + H2O = (6S)-5,6,7,8-tetrahydrofolate + L-serine

Pathway or system: Serine biosynthesis.
